L-lysine biosynthesis VI

Organism: Salvia miltiorrhiza Bunge
Source: RedsageCyc enzyme list, placed on PMN pathways by enzyme name (computationally predicted pathway/genome database)

Reactions in order:
1. L-aspartate + ATP => L-aspartyl-4-phosphate + ADP (EC 2.7.2.4; ASPARTATEKIN-RXN)
   enzyme: aspartate kinase, encoded by SMIL_00021492, SMIL_00005543, SMIL_00025405, SMIL_00010069
2. L-aspartyl-4-phosphate + NADPH + H+ <=> L-aspartate 4-semialdehyde + phosphate + NADP+ (EC 1.2.1.11; ASPARTATE-SEMIALDEHYDE-DEHYDROGENASE-RXN)
   enzyme: aspartate-semialdehyde dehydrogenase, encoded by SMIL_00030253, SMIL_00028331
3. pyruvate + L-aspartate 4-semialdehyde => (2S,4S)-4-hydroxy-2,3,4,5-tetrahydrodipicolinate + H2O + H+ (EC 4.3.3.7; DIHYDRODIPICSYN-RXN)
   enzyme: 4-hydroxy-tetrahydrodipicolinate synthase, encoded by SMIL_00004414, SMIL_00008530, SMIL_00026633, SMIL_00027784, SMIL_00027785, SMIL_00023886
4. (2S,4S)-4-hydroxy-2,3,4,5-tetrahydrodipicolinate + NAD(P)H + H+ => (S)-2,3,4,5-tetrahydrodipicolinate + NAD(P)+ + H2O (EC 1.17.1.8; RXN-14014)
   enzyme: 4-hydroxy-tetrahydrodipicolinate reductase, encoded by SMIL_00001000, SMIL_00000745
5. (S)-2,3,4,5-tetrahydrodipicolinate + L-glutamate + H2O + H+ <=> L,L-diaminopimelate + 2-oxoglutarate (EC 2.6.1.83; RXN-7737)
   enzyme: L,L-diaminopimelate aminotransferase, encoded by SMIL_00001736, SMIL_00007131, SMIL_00007133
6. L,L-diaminopimelate => meso-diaminopimelate (EC 5.1.1.7; DIAMINOPIMEPIM-RXN)
   enzyme: diaminopimelate epimerase, encoded by SMIL_00021527, SMIL_00019684, SMIL_00029300
7. meso-diaminopimelate + H+ => L-lysine + CO2 (EC 4.1.1.20; DIAMINOPIMDECARB-RXN)
   enzyme: diaminopimelate decarboxylase, encoded by SMIL_00010294

Genes (21): SMIL_00021492, SMIL_00005543, SMIL_00025405, SMIL_00010069, SMIL_00030253, SMIL_00028331, SMIL_00004414, SMIL_00008530, SMIL_00026633, SMIL_00027784, SMIL_00027785, SMIL_00023886, SMIL_00001000, SMIL_00000745, SMIL_00001736, SMIL_00007131, SMIL_00007133, SMIL_00021527, SMIL_00019684, SMIL_00029300, SMIL_00010294

Identifier: PWY-5097
Pathway class: L-lysine Biosynthesis
Part of: superpathway of L-lysine, L-threonine and L-methionine biosynthesis II
Evidence in the reference record: computational

Summary (from the reference record of this pathway):
Lysine biosynthesis in plants was thought to be identical to the prokaryotic DAP (diaminopimelate) pathway that uses N-succinylated intermediates [PMID 15652176] (See L-lysine biosynthesis I in MetaCyc). However the Arabidopsis genome does not contain a tetrahydrodipicolinate succinylase homolog catalyzing reaction EC 2.3.1.117. Further more, the Arabidopsis homologs of N-succinyldiaminopimelate-aminotransferase and N-succinyl-L-diaminopimelate desuccinylase, catalyzing the consequent steps 2.6.1.17 and 3.5.1.18, respectively, are not likely to function in lysine biosynthesis[PMID 15652176]. It suggested that plants may synthesize lysine via an enzyme that by pass the three reactions by directly converting tetrahydrodipicolinate to L,L-diaminopimelate. An recent article by Hudson and colleagues [PMID 16361515] indeed demonstrated that Arabidopsis has an functional L,L-diaminopimelate aminotransferase that fulfills the catalytic activity. In addition, this enzymatic activity was detected in several other plant species including soybean, spinach, and moss (P. patens) [PMID 16361515]. The Arabidopsis enzyme catalyzes a reversible reaction. Although the forward reaction towards lysine biosynthesis is unfavorable, the enzyme was shown to be involved in lysine biosynthesis under physiological conditions by functional complementation of the E.coli lysine biosynthesis double mutant of dapD and dapE. The first committed enzyme of lysine biosynthesis, dihydrodipicolinate synthase, is feedback regulated by lysine[PMID 8000011]. Its catalyzed reaction is the rate-limiting step for lysine biosynthesis. L,L-diaminopimelate aminotransferase may impose another regulation point of lysine biosynthesis. Using maize cultured embryo cells, it was shown that the overall rate of lysine synthesis is in the same range of the forward reaction catalyzed by L,L-diaminopimelate aminotransferase [PMID 16361515]. Lysine biosynthesis occurs within chloroplasts. No evidence exists for extra plastidic location of the pathway [PMID 15652176]. General Background Several pathways have been recognized in bacteria, most algae, fungi and higher plants for the biosynthesis of lysine. They are divided into two groups - the diaminopimelate (DAP) pathways, and the L-2-aminoadipate (AAA) pathways. In the pathways that belong to the DAP group, lysine is produced from aspartate (along with methionine, threonine and isoleucine). All of these pathways share the upper segments, which include the four steps required for conversion of L-aspartate to (S)-2,3,4,5-tetrahydrodipicolinate. They also share the last step, which is the conversion of the intermediate meso-diaminopimelate (D,L-DAP, or meso-DAP) to lysine. However, these pathways differ in the routes leading from (S)-2,3,4,5-tetrahydrodipicolinate to meso-diaminopimelate. The four variations include: (I) the succinylase variant (see L-lysine biosynthesis I), which involves succinylated intermediates. In this route (S)-2,3,4,5-tetrahydrodipicolinate is coverted to meso-diaminopimelate in four enzymatic steps. (II) the acetylase variant (see L-lysine biosynthesis II), which involves acetylated intermediates. This route also involves four enzymatic steps for the conversion of (S)-2,3,4,5-tetrahydrodipicolinate to meso-diaminopimelate. (III) the dehydrogenase variant (see L-lysine biosynthesis III), in which (S)-2,3,4,5-tetrahydrodipicolinate is converted to meso-diaminopimelate in a single enzymatic step. (IV) the diaminopimelate-aminotransferase variant (see L-lysine biosynthesis VI), in which (S)-2,3,4,5-tetrahydrodipicolinate is converted to meso-diaminopimelate in two steps. (VI) the L,L-diaminopimelate aminotransferase variant (this pathway), in which (S)-2,3,4,5-tetrahydrodipicolinate is converted to L,L-diaminopimelate in a single step. In addition to lysine, the pathways in this group also produce meso-DAP, which is an important metabolite on its own (for example, as a constituent of bacterial cell wall peptidoglycan). The two other pathways belong to the L-2-aminoadipate group. They are found in organisms that have no requirement for meso-DAP, as it is not a component of their cell walls. These pathways also share the first segments, leading to the synthesis of the intermediate α-aminoadipate. However, in yeast and fungi, as well as Euglena, the pathway continues with the key enzyme α-aminoadipate reductase, leading to the intermediate saccharopine (see L-lysine biosynthesis IV), while in prokaryotes the pathway continues in a path similar to bacterial arginine biosynthesis (see L-lysine biosynthesis V). Most of the bacteria which have been investigated in detail appear to utilize only one of these pathways [PMID 1906065]. A few exceptions include Paenibacillus macerans, in which variants (II) and (III) seem to coexist, and Corynebacterium glutamicum, in which variant (I) and (III) coexist [PMID 1906065]. Lysine is one of the 10 essential amino acids that mammals are unable to synthesize, and must therefore acquire in their diets.
